Organism: Labrys okinawensis. Proteins placed by automatic annotation (unreviewed entries).

Sub-pathway: formate from formaldehyde (H(4)MPT route)
Step 3 of 5: methenyltetrahydromethanopterin cyclohydrolase (EC 3.5.4.27). Genes: mch (C5L14_19390, A0A2S9Q8Q2)
  5,10-methenyl-5,6,7,8-tetrahydromethanopterin + H2O = N(5)-formyl-5,6,7,8-tetrahydromethanopterin + H(+) [RHEA:19053]
Step 4 of 5: formylmethanofuran--tetrahydromethanopterin N-formyltransferase (EC 2.3.1.101). Genes: fhcD (C5L14_19420, A0A2S9Q9B5)
  N-formylmethanofuran + 5,6,7,8-tetrahydromethanopterin + H(+) = N(5)-formyl-5,6,7,8-tetrahydromethanopterin + methanofuran [RHEA:18061]

Pathway: formaldehyde degradation (one-carbon metabolism) in Labrys okinawensis.
